# Lipid metabolism > glycerolipid biosynthesis > diacylglycerol > phosphatidate phosphatase (LPP-epsilon)

Organism: Medicago truncatula
Source: MapMan bin assignment (PLAZA 5.0)

Genes assigned to this bin (2):
- Medtr8g077115
- Medtr8g077120

Identifier: 5.2.2.4
Parent bin: Lipid metabolism > glycerolipid biosynthesis > diacylglycerol
